Protoporphyrin-IX biosynthesis in Methylorubrum salsuginis

Class: Porphyrin-containing compound metabolism. Proteins placed by automatic annotation (unreviewed entries).

Sub-pathway: 5-aminolevulinate from glycine
Step 1 of 1: 5-aminolevulinate synthase (EC 2.3.1.37). Genes: SAMN04488125_112116 (A0A1I4GKN1), SAMN04488125_12351 (A0A1I4K8F9)
  succinyl-CoA + glycine + H(+) = 5-aminolevulinate + CO2 + CoA [RHEA:12921]

Sub-pathway: coproporphyrinogen-III from 5-aminolevulinate
Step 1 of 4: porphobilinogen synthase (EC 4.2.1.24). Genes: SAMN04488125_101367 (A0A1I3YU36)
  2 5-aminolevulinate = porphobilinogen + 2 H2O + H(+) [RHEA:24064]
Step 2 of 4: hydroxymethylbilane synthase (EC 2.5.1.61). Genes: hemC (SAMN04488125_11256, A0A1I4GH84)
  4 porphobilinogen + H2O = hydroxymethylbilane + 4 NH4(+) [RHEA:13185]
Step 4 of 4: uroporphyrinogen decarboxylase (EC 4.1.1.37). Genes: hemE (SAMN04488125_13321, A0A1I4LZL9)
  uroporphyrinogen III + 4 H(+) = coproporphyrinogen III + 4 CO2 [RHEA:19865]

Sub-pathway: protoporphyrin-IX from protoporphyrinogen-IX
Step 1 of 1. Genes: SAMN04488125_12948 (A0A1I4LHG7), SAMN04488125_13320 (A0A1I4LYW5)
  protoporphyrinogen IX + 3 A = protoporphyrin IX + 3 AH2 [RHEA:62000]
